One subsystem of AGORA2 Acaryochloris marina MBIC11017, a genome-scale metabolic model of Acaryochloris marina MBIC11017, version 2.01: 25 reactions and 18 genes.

1. (R)-2,3-Dihydroxy-3-methylpentanoate:NADP+ oxidoreductase, EC 1.1.1.86
   (R)-2,3-Dihydroxy-3-methylpentanoate + NADP+ <=> (R)-3-Hydroxy-3-methyl-2-oxopentanoate + H+ + NADPH  (cytosol)
   Genes: Acaryochloris_marina_MBIC11017__.RAST.CDS.5562

2. (S)-2-Aceto-2-hydroxybutanoate isomerase, EC 1.1.1.86, 5.4.99.3
   (S)-2-Aceto-2-hydroxybutanoate <=> (R)-3-Hydroxy-3-methyl-2-oxopentanoate  (cytosol)
   Genes: Acaryochloris_marina_MBIC11017__.RAST.CDS.5562

3. acyl-CoA dehydrogenase (Isobutiryl-CoA), EC 1.3.8.1
   2 isobutyryl-CoA(4-) + O2 => 2 2-Methylprop-2-enoyl-CoA + 2 H2O  (cytosol)
   Genes: Acaryochloris_marina_MBIC11017__.RAST.CDS.2133 or Acaryochloris_marina_MBIC11017__.RAST.CDS.6847

4. dihydroxy-acid dehydratase (2,3-dihydroxy-3-methylbutanoate), EC 4.2.1.9
   (R)-2,3-Dihydroxy-3-methylbutanoate => 3-methyl-2-oxobutanoate + H2O  (cytosol)
   Genes: Acaryochloris_marina_MBIC11017__.RAST.CDS.3143

5. 3-methyl-2-oxobutanoate synthase, EC 2.3.3.13, 4.1.3.12
   3-Carboxy-3-hydroxy-4-methylpentanoate + CoA + H+ <=> 3-methyl-2-oxobutanoate + Acetyl-CoA + H2O  (cytosol)
   Genes: Acaryochloris_marina_MBIC11017__.RAST.CDS.679

6. Valine Transaminase, EC 2.6.1.42, 2.6.1.6
   2-Oxoglutarate + L-valine <=> 3-methyl-2-oxobutanoate + L-glutamate  (cytosol)
   Genes: Acaryochloris_marina_MBIC11017__.RAST.CDS.5343 or Acaryochloris_marina_MBIC11017__.RAST.CDS.3810 or Acaryochloris_marina_MBIC11017__.RAST.CDS.3650

7. Valine-pyruvate aminotransferase, reversible, EC 2.6.1.66
   Pyruvate + L-valine <=> 3-methyl-2-oxobutanoate + L-alanine  (cytosol)
   Genes: Acaryochloris_marina_MBIC11017__.RAST.CDS.2009

8. Isoleucine Transaminase, EC 2.6.1.42
   2-Oxoglutarate + L-isoleucine <=> 3-methyl-2-oxopentanoate + L-glutamate  (cytosol)
   Genes: Acaryochloris_marina_MBIC11017__.RAST.CDS.5343 or Acaryochloris_marina_MBIC11017__.RAST.CDS.3810 or Acaryochloris_marina_MBIC11017__.RAST.CDS.3650

9. 2-oxoisovalerate dehydrogenase (acylating; 3-methyl-2-oxopentanoate), EC 1.2.1.25
   3-methyl-2-oxopentanoate + CoA + NAD+ => 2-methylbutanoyl-CoA(4-) + CO2 + NADH  (cytosol)

10. (S)-2-methylbutanoyl-CoA:oxygen 2,3-oxidoreductase, EC 1.3.8.1
   2 2-methylbutanoyl-CoA(4-) + O2 => 2 2-methylcrotonoyl-CoA(4-) + 2 H2O  (cytosol)
   Genes: Acaryochloris_marina_MBIC11017__.RAST.CDS.2133 or Acaryochloris_marina_MBIC11017__.RAST.CDS.6847

11. Leucine Transaminase, EC 2.6.1.42, 2.6.1.6, 2.6.1.67
   2-Oxoglutarate + L-leucine <=> 4-methyl-2-oxopentanoate + L-glutamate  (cytosol)
   Genes: Acaryochloris_marina_MBIC11017__.RAST.CDS.3650 or Acaryochloris_marina_MBIC11017__.RAST.CDS.3810 or Acaryochloris_marina_MBIC11017__.RAST.CDS.5343

12. 2-oxoisovalerate dehydrogenase (acylating; 4-methyl-2-oxopentaoate), EC 1.2.1.25
   4-methyl-2-oxopentanoate + CoA + NAD+ <=> CO2 + Isovaleryl-CoA + NADH  (cytosol)

13. Dihydroxy-acid dehydratase (2,3-dihydroxy-3-methylpentanoate), EC 4.2.1.9
   (R)-2,3-Dihydroxy-3-methylpentanoate => 3-methyl-2-oxopentanoate + H2O  (cytosol)
   Genes: Acaryochloris_marina_MBIC11017__.RAST.CDS.3143

14. 3 hydroxyisobutyrate dehydrogenase, EC 1.1.1.31
   3-hydroxy-2-methylpropanoate + NAD+ => 2-methyl-3-oxopropanoate + H+ + NADH  (cytosol)
   Genes: Acaryochloris_marina_MBIC11017__.RAST.CDS.2131

15. 3-isopropylmalate dehydrogenase (EC 1.1.1.85)
   3-Carboxy-2-hydroxy-4-methylpentanoate + NAD+ <=> 3-Carboxy-4-methyl-2-oxopentanoate + H+ + NADH  (cytosol)
   Genes: Acaryochloris_marina_MBIC11017__.RAST.CDS.876

16. 3-isopropylmalate dehydratase, EC 4.2.1.33
   3-Carboxy-2-hydroxy-4-methylpentanoate <=> 2-Isopropylmaleate + H2O  (cytosol)
   Genes: Acaryochloris_marina_MBIC11017__.RAST.CDS.882 or Acaryochloris_marina_MBIC11017__.RAST.CDS.4515 or (Acaryochloris_marina_MBIC11017__.RAST.CDS.882 and Acaryochloris_marina_MBIC11017__.RAST.CDS.4515)

17. 2-isopropylmalate hydratase, EC 4.2.1.33
   2-Isopropylmaleate + H2O <=> 3-Carboxy-3-hydroxy-4-methylpentanoate  (cytosol)
   Genes: Acaryochloris_marina_MBIC11017__.RAST.CDS.882 or Acaryochloris_marina_MBIC11017__.RAST.CDS.4515 or (Acaryochloris_marina_MBIC11017__.RAST.CDS.4515 and Acaryochloris_marina_MBIC11017__.RAST.CDS.882)

18. ketol-acid reductoisomerase (2,3-dihydroxy-3-methylbutanoate), EC 1.1.1.86
   (R)-2,3-Dihydroxy-3-methylbutanoate + NADP+ <=> (S)-2-Acetolactate + H+ + NADPH  (cytosol)
   Genes: Acaryochloris_marina_MBIC11017__.RAST.CDS.5562

19. 2-Acetolactate pyruvate-lyase (carboxylating), EC 2.2.1.6
   (S)-2-Acetolactate + Thiamine diphosphate <=> Hydroxy ethyl Thiamin diphosphate + Pyruvate  (cytosol)
   Genes: Acaryochloris_marina_MBIC11017__.RAST.CDS.3082 and Acaryochloris_marina_MBIC11017__.RAST.CDS.2101

20. (S)-2-Aceto-2-hydroxybutanoate pyruvate-lyase (carboxylating), EC 2.2.1.6
   2-Oxobutanoate + Hydroxy ethyl Thiamin diphosphate <=> (S)-2-Aceto-2-hydroxybutanoate + Thiamine diphosphate  (cytosol)
   Genes: Acaryochloris_marina_MBIC11017__.RAST.CDS.2101 and Acaryochloris_marina_MBIC11017__.RAST.CDS.3082

21. pyruvatethiamin diphosphate acetaldehydetransferase, EC 2.2.1.6
   H+ + Pyruvate + Thiamine diphosphate => CO2 + Hydroxy ethyl Thiamin diphosphate  (cytosol)
   Genes: (Acaryochloris_marina_MBIC11017__.RAST.CDS.2101 and Acaryochloris_marina_MBIC11017__.RAST.CDS.3082) or (Acaryochloris_marina_MBIC11017__.RAST.CDS.670 and Acaryochloris_marina_MBIC11017__.RAST.CDS.1332)

22. Lipoamide synthase, EC 1.2.4.1
   S-Acetyldihydrolipoamide + Thiamine diphosphate => Hydroxy ethyl Thiamin diphosphate + lipoamide  (cytosol)
   Genes: Acaryochloris_marina_MBIC11017__.RAST.CDS.1332 and Acaryochloris_marina_MBIC11017__.RAST.CDS.670

23. (S)-2-Acetolactate isomerase, EC 5.4.99.3, 1.1.1.86
   (S)-2-Acetolactate <=> 2-Oxo-3-hydroxyisovalerate  (cytosol)
   Genes: Acaryochloris_marina_MBIC11017__.RAST.CDS.5562

24. ketol-acid reductoisomerase (2,3-dihydroxy-3-methylbutanoate), EC 1.1.1.86
   (R)-2,3-Dihydroxy-3-methylbutanoate + NADP+ <=> 2-Oxo-3-hydroxyisovalerate + H+ + NADPH  (cytosol)
   Genes: Acaryochloris_marina_MBIC11017__.RAST.CDS.5562

25. 2-Methylacetyl-CoA thiolase, EC 2.3.1.16
   2-methylacetoacetyl-CoA(4-) + CoA => Acetyl-CoA + Propanoyl-CoA  (cytosol)
   Genes: Acaryochloris_marina_MBIC11017__.RAST.CDS.2132

Genes: Acaryochloris_marina_MBIC11017__.RAST.CDS.5562, Acaryochloris_marina_MBIC11017__.RAST.CDS.679, Acaryochloris_marina_MBIC11017__.RAST.CDS.2101, Acaryochloris_marina_MBIC11017__.RAST.CDS.3082, Acaryochloris_marina_MBIC11017__.RAST.CDS.670, Acaryochloris_marina_MBIC11017__.RAST.CDS.1332, Acaryochloris_marina_MBIC11017__.RAST.CDS.2133, Acaryochloris_marina_MBIC11017__.RAST.CDS.6847, Acaryochloris_marina_MBIC11017__.RAST.CDS.3143, Acaryochloris_marina_MBIC11017__.RAST.CDS.2131, Acaryochloris_marina_MBIC11017__.RAST.CDS.5343, Acaryochloris_marina_MBIC11017__.RAST.CDS.3810, Acaryochloris_marina_MBIC11017__.RAST.CDS.3650, Acaryochloris_marina_MBIC11017__.RAST.CDS.876, Acaryochloris_marina_MBIC11017__.RAST.CDS.882, Acaryochloris_marina_MBIC11017__.RAST.CDS.4515, Acaryochloris_marina_MBIC11017__.RAST.CDS.2132, Acaryochloris_marina_MBIC11017__.RAST.CDS.2009

Subsystem: Valine, leucine, and isoleucine metabolism